Organism: Tsukamurella paurometabola DSM 20162, genome GCF_000092225.1 (Actinomycetota); 13 of 18 orthologous groups of one pathway present.

- GlpA, Glycerol-3-phosphate dehydrogenase (COG0578; EC 1.1.5.3): TPAU_RS05020 (WP_013125677.1, 576 aa), TPAU_RS09795 (WP_013126590.1, 520 aa)
- GpsA, Glycerol-3-phosphate dehydrogenase (COG0240; EC 1.1.1.94): TPAU_RS14220 (WP_013127454.1, 343 aa)
- DAK1, Dihydroxyacetone kinase (COG2376; EC 2.7.1.29;EC 2.7.1.121): TPAU_RS03850 (WP_013125456.1, 546 aa)
- GldA, Glycerol dehydrogenase (COG0371; EC 1.1.1.6): TPAU_RS02450 (WP_013125181.1, 383 aa)
- Idi, Isopentenyldiphosphate isomerase (COG1443; EC 5.3.3.2): TPAU_RS16935 (WP_013127972.1, 181 aa)
- LldD, Isopentenyl-diphosphate delta-isomerase (COG1304; EC 5.3.3.2): TPAU_RS03745 (WP_013125436.1, 417 aa), TPAU_RS04505 (WP_013125581.1, 388 aa), TPAU_RS11425 (WP_013126911.1, 379 aa), TPAU_RS15390 (WP_013127676.1, 335 aa)
- Dxr, 1-deoxy-D-xylulose 5-phosphate reductoisomerase (COG0743; EC 1.1.1.267): TPAU_RS08440 (WP_013126329.1, 380 aa)
- IspA, Geranylgeranyl pyrophosphate synthase (COG0142; EC 2.5.1.10): TPAU_RS03600 (WP_041944274.1, 330 aa), TPAU_RS13315 (WP_013127279.1, 362 aa)
- IspD, 2-C-methyl-D-erythritol 4-phosphate cytidylyltransferase (COG1211; EC 2.7.7.60): TPAU_RS02955 (WP_013125282.1, 220 aa)
- IspE, 4-diphosphocytidyl-2-C-methyl-D-erythritol 2-phosphate synthase (COG1947; EC 2.7.1.148): TPAU_RS16145 (WP_041944471.1, 304 aa)
- IspF, 2-C-methyl-D-erythritol 2,4-cyclodiphosphate synthase (COG0245; EC 4.6.1.12): TPAU_RS02960 (WP_013125283.1, 157 aa)
- IspG, 4-hydroxy-3-methylbut-2-enyl diphosphate synthase IspG/GcpE (COG0821; EC 1.17.7.1;EC 1.17.7.3): TPAU_RS08450 (WP_013126331.1, 383 aa)
- IspH, 4-Hydroxy-3-methylbut-2-enyl diphosphate reductase IspH (COG0761; EC 1.17.7.4): TPAU_RS15570 (WP_013127708.1, 316 aa)
Not found in this genome: PksG (COG3425), HMG1 (COG1257), ERG12 (COG1577), ERG8 (COG3890), MVD1 (COG3407)

Pathway or system: Isoprenoid biosynthesis.
